Glutathione metabolism in Nocardia nova SH22a

Class: Sulfur metabolism. Proteins placed by automatic annotation (unreviewed entries).

Member: gamma-glutamyltransferase (EC 2.3.2.2); glutathione gamma-glutamate hydrolase (EC 3.4.19.13). Genes: NONO_c44950 (W5TJC4)
  an N-terminal (5-L-glutamyl)-[peptide] + an alpha-amino acid = 5-L-glutamyl amino acid + an N-terminal L-alpha-aminoacyl-[peptide] [RHEA:23904]
  an S-substituted glutathione + H2O = an S-substituted L-cysteinylglycine + L-glutamate [RHEA:59468]
  glutathione + H2O = L-cysteinylglycine + L-glutamate [RHEA:28807]
